Rap2b
Organism: Rattus norvegicus (translated from human by orthology)
Identifier: P61227
Protein name: Ras-related protein Rap-2b

Regulation collected from pathway and interaction resources:
1. Signalling regulators without a cited paper, each activates Rap2b: Cxcl12, Cxcr4, Rapgef3 [Wang]
2. A0A0G2JSI8 regulates transcription of Rap2b [HTRIdb; PMID 20610535]
3. Foxp3 regulates transcription of Rap2b [HTRIdb; PMID 20554955]
4. Binding partners, no direction known: A6JWI9 [HPRD, SPIKE; PMID 11786539, 16189514]; Ralgds [HINT, HPRD, Lit-BM-17; PMID 10085114, 11786539]; Rundc3a [HPRD, HuRI, IntAct, SPIKE; PMID 16189514, 25416956]